Organism: Halorubrum trapanicum. Proteins placed by automatic annotation (unreviewed entries).

Sub-pathway: sirohydrochlorin from precorrin-2
Step 1 of 1: precorrin-2 dehydrogenase (EC 1.3.1.76). Genes: J2744_000438 (A0A8J7R4I0)
  precorrin-2 + NAD(+) = sirohydrochlorin + NADH + 2 H(+) [RHEA:15613]

Pathway: siroheme biosynthesis (porphyrin-containing compound metabolism) in Halorubrum trapanicum.
